# Quorum sensing - Fimbriimonas ginsengisoli
KEGG pathway fgi02024
Organism: Fimbriimonas ginsengisoli (Prokaryotes > Bacteria > Armatimonadota > Fimbriimonas)
The steps and any description are KEGG's general ones. This genome's genes are matched to them by orthology.
Class: Cellular Processes > Cellular community - prokaryotes

## Interactions and regulation (reference wiring, genes placed by orthology)
  Key: -> activation, -| inhibition, => induced expression, =| repressed expression, --- binding, -+- dissociation, ..> indirect effect, -/- lost interaction, ... state change.
  OP10G_2667 [crp] group (OP10G_2667 [crp], OP10G_2489 [crp], OP10G_0662 [crp], OP10G_3571 [crp]) => OP10G_1578 [zur]

## Genes
  OP10G_4557: RNA chaperone Hfq [K03666]
  OP10G_4531: anthranilate synthase component I [K01657; EC 4.1.3.27]
  OP10G_0505: phospho-2-dehydro-3-deoxyheptonate aldolase [K01626; EC 2.5.1.54]
  OP10G_0756: two component transcriptional regulator [K07667]
  OP10G_1995: Extracellular ligand-binding receptor [K01999]
  OP10G_0745: extracellular ligand-binding receptor [K01999]
  OP10G_4281: Extracellular ligand-binding receptor [K01999]
  OP10G_4215: Extracellular ligand-binding receptor [K01999]
  OP10G_3466: branched-chain amino acid ABC transporter, amino acid-binding protein [K01999]
  OP10G_4280: high-affinity branched-chain amino acid transport system permease [K01997]
  OP10G_4279: putative transport system permease protein [K01998]
  OP10G_4278: ABC transporter related protein [K01995]
  OP10G_4645: ABC transporter-like protein [K01996]
  OP10G_2405: hypothetical protein [K20276]
  OP10G_1673: AMP-dependent synthetase and ligase [K01897; EC 6.2.1.3]
  OP10G_2667: regulatory subunit of cAMP-dependent protein kinase [K10914]
  OP10G_2489: regulatory subunit of cAMP-dependent protein kinase [K10914]
  OP10G_0662: cyclic nucleotide-binding protein [K10914]
  OP10G_3571: regulatory subunit of cAMP-dependent protein kinase [K10914]
  OP10G_1578: ferric uptake regulator family protein [K09823]
  OP10G_4315: glycoside hydrolase family 26 [K01218; EC 3.2.1.78]
  OP10G_2794: Glycosyl hydrolase family 26 [K01218; EC 3.2.1.78]
  OP10G_0122: glycoside hydrolase family protein [K01218; EC 3.2.1.78]
  OP10G_2419: riboflavin biosynthesis protein RibD [K11752; EC 3.5.4.26, 1.1.1.193]
  OP10G_4051: extracellular solute-binding protein [K02035]
  OP10G_4665: extracellular solute-binding protein [K02035]
  OP10G_1878: extracellular solute-binding protein [K02035]
  OP10G_0125: oligopeptide ABC transporter permease protein [K02033]
  OP10G_0124: oligopeptide ABC transporter permease protein [K02034]
  OP10G_0112: oligopeptide/dipeptide ABC transporter ATPase [K02031]
  OP10G_2772: Inner membrane protein translocase component YidC [K03217]
  OP10G_2554: peptidase S8 and S53 subtilisin kexin sedolisin [K14645; EC 3.4.21.-]
  OP10G_3709: Protein-export membrane protein SecD [K12257]
  OP10G_0057: preprotein translocase subunit SecE [K03073]
  OP10G_2955: hypothetical protein [K03075]
  OP10G_0600: preprotein translocase, SecY subunit [K03076]
  OP10G_0765: preprotein translocase subunit SecA [K03070; EC 7.4.2.8]
  OP10G_1999: signal recognition particle-docking protein FtsY [K03110]
  OP10G_4031: Signal recognition particle, subunit Ffh SRP54 [K03106; EC 3.6.5.4]
